Regulon: PK21041.1 targets
Species: Cannabis sativa
Database: PlantRegMap
Method: promoter scan with the factor's binding motif, no further support

Genes with the motif in their promoter (680):
PK24286.1, PK10372.2, PK06109.1_5, PK08472.1, PK21514.1_3, PK06200.1, PK07592.2_5, PK00545.1_2, PK14175.1_2, PK05225.2_3, PK11909.1_2, PK10685.2_5, PK00054.1, PK07740.3_2, PK11750.1, PK21864.4_2, PK14175.1_4, PK06614.4_191, PK17368.2, PK19457.1, PK26050.1_2, PK10983.10_3, PK23864.1_3, PK02774.1_2, PK16116.1_2,
PK23858.1_2, PK13764.2_4, PK26500.1, PK00019.1, PK06614.1, PK02048.1_3, PK12441.2, PK06614.4_193, PK26729.1_2, PK21864.5_2, PK27256.1_4, PK00810.1, PK02019.1, PK19457.1_2, PK11343.1, PK01538.3_8, PK08850.1, PK23350.1, PK13888.1_2, PK23387.1_2, PK21800.1_2, PK21514.1_4, PK26671.2_3, PK19650.1, PK28015.1_3,
PK02537.1_2, PK02987.4_302, PK22605.1_2, PK16974.1, PK01186.1_2, PK21219.1_7, PK23805.1_2, PK11622.1_2, PK01976.1, PK17281.1, PK05094.3, PK12062.1_2, PK21254.1, PK02987.2_256, PK15280.1, PK02493.1_4, PK06405.1_2, PK03596.4, PK07740.4_2, PK21570.1, PK25442.1, PK16299.1_82, PK16899.1, PK03932.2, PK23003.1,
PK16836.1, PK28711.1_4, PK02774.1_3, PK11239.1, PK24083.1_2, PK26437.1_2, PK24685.1, PK03437.2_2, PK16911.1, PK23003.2, PK03300.2_2, PK07986.2, PK07949.1_4, PK24762.1, PK06614.4_169, PK07157.1_2, PK21811.1, PK13625.1, PK11403.1, PK18437.1, PK26050.1, PK03380.1, PK04612.1, PK24022.1_2, PK02677.7,
PK11405.2, PK11158.4, PK01282.2, PK16899.2, PK01192.1_2, PK11076.1, PK14175.1_3, PK23858.1, PK14947.2_11, PK06090.1, PK15263.1, PK03271.1_3, PK27070.1_335, PK02987.4_221, PK06614.4_58, PK28664.1_2, PK13858.1, PK06518.1_3, PK18464.1_2, PK16299.1_202, PK18059.1, PK13099.1, PK21668.1, PK06614.4_115, PK06614.4_125,
PK01656.4, PK04648.1, PK03729.1, PK18850.1, PK01379.2, PK10188.1, PK17428.1_20, PK08524.1_3, PK02987.4_284, PK20422.1, PK16775.1, PK02332.1, PK02587.2, PK11716.1, PK22545.1, PK13257.1, PK11024.1, PK27322.1, PK24933.1_2, PK06035.1, PK27256.1_3, PK03523.1_3, PK06200.1_3, PK21864.3, PK02040.1_4,
PK27485.1_2, PK19675.1, PK12787.1_2, PK02355.1_2, PK18676.1_2, PK06678.1, PK00593.1, PK24933.1, PK15691.2, PK20893.1, PK27450.2, PK23003.2_2, PK02677.1_127, PK06614.4_97, PK22441.1, PK15855.1, PK24683.1_4, PK10080.1_4, PK28015.1, PK02987.2_215, PK01867.1, PK06614.4_70, PK19173.3_25, PK02355.1, PK16987.1_2,
PK16299.1_329, PK07255.2_3, PK09019.1_3, PK17428.1_21, PK02987.4_47, PK26747.1, PK01586.2_2, PK12298.2, PK11680.1, PK10372.1_2, PK10080.4_3, PK06614.4_126, PK23279.1_2, PK28505.1, PK20836.1_2, PK04065.1, PK21189.1, PK02677.1_141, PK15060.1, PK18200.2, PK17077.2_4, PK11909.1, PK22251.1, PK21359.1, PK14300.2_2,
PK17369.1_38, PK02987.2_78, PK10746.1, PK10655.1, PK25860.1, PK17586.1, PK16591.1_6, PK24466.1, PK06191.2, PK11577.1_6, PK01038.7_6, PK03158.1, PK11061.1_4, PK07474.1, PK09555.1, PK04630.1, PK09588.2, PK24222.1, PK12912.6, PK00763.1_2, PK05366.2_4, PK13826.1, PK28324.1_2, PK02677.1_57, PK01023.14_102,
PK08028.1, PK11516.1, PK10536.1, PK02987.4_261, PK03545.1_2, PK11388.1, PK16911.1_2, PK10023.2, PK19136.1_3, PK00315.2, PK21974.1, PK11359.1_6, PK29420.1_2, PK04419.1_2, PK16299.1_201, PK02987.4_178, PK17914.1_3, PK06614.4_3, PK05225.2_2, PK17963.1, PK08565.1, PK07026.1, PK02610.1, PK13676.1_2, PK03271.1_2,
PK06614.4_103, PK28088.1, PK06469.1, PK18223.1, PK07540.1, PK01728.1, PK18927.1_2, PK03399.1_2, PK13853.1, PK18850.1_2, PK18120.1, PK10300.6_3, PK14218.1, PK02677.1_7, PK00490.1_3, PK17420.1, PK01487.1_679, PK01930.1_2, PK18209.1_5, PK09564.2, PK02987.4_74, PK24608.2_3, PK10300.6, PK25412.1, PK18915.1_18,
PK06614.4_59, PK00526.1_2, PK17823.1_21, PK00984.2, PK06614.4_168, PK28418.1_19, PK05371.1_6, PK03123.1_2, PK02987.2_148, PK15046.1_2, PK05816.1_5, PK02897.1_4, PK02987.2_10, PK11061.2_2, PK17077.1_4, PK06614.4_197, PK18676.1, PK02987.4_202, PK01930.1_3, PK24922.1, PK21618.2, PK10342.1_3, PK10080.4_2, PK11107.1_2, PK16960.1,
PK02642.1, PK00763.2_2, PK00926.1_2, PK24762.1_2, PK01078.1_2, PK06222.1, PK08016.1_2, PK00232.1_2, PK00158.1_2, PK24022.1, PK21864.4, PK17428.1_3, PK06754.1_2, PK03261.1_4, PK01192.2, PK05094.2, PK26695.1, PK23070.1, PK23466.1_2, PK02897.2_3, PK01458.1, PK14597.1_2, PK02040.1_7, PK20558.2, PK15481.1,
PK19136.1, PK06614.4_219, PK02826.1_3, PK27549.1, PK21532.1_2, PK21572.1, PK07157.1, PK28443.1, PK01432.1_8, PK02987.2_183, PK28324.1, PK11107.1, PK11405.1_2, PK10020.1, PK06614.4_69, PK17741.1_2, PK05842.1, PK18318.1_3, PK20951.1, PK06333.1_3, PK19062.1, PK12298.1, PK01045.4, PK00763.1, PK14752.2,
PK22940.1_2, PK03300.2_4, PK00172.2, PK20068.1, PK10685.1_6, PK01103.1, PK28711.1_3, PK09720.1_2, PK02822.1_3, PK10372.2_2, PK10080.1_3, PK02728.2, PK19447.1_2, PK02822.1_2, PK01038.8_2, PK04238.1, PK01432.1, PK24225.1, PK27256.1_2, PK26437.1_3, PK28767.1_2, PK11465.1, PK06614.4_163, PK02478.1_2, PK06614.4_96,
PK26903.1_2, PK00066.1, PK08815.1, PK11577.1_5, PK06614.4_37, PK07804.1, PK00984.1_2, PK11949.1, PK21058.1_2, PK00366.1_4, PK23945.1_2, PK23945.1, PK15178.1_2, PK16772.14_4, PK02096.2, PK01695.1_2, PK18464.1, PK17358.1_2, PK05094.4, PK02987.4_174, PK08524.1, PK05497.1, PK08968.1, PK16948.1, PK19758.1,
PK06614.4_9, PK17616.1_2, PK08815.2, PK12001.1, PK00345.2_2, PK25171.1_5, PK00345.4, PK06130.1_3, PK05497.1_2, PK14682.1_3, PK02987.2_186, PK11018.1_52, PK19136.1_2, PK06678.1_2, PK02987.4_137, PK13957.1, PK21864.5, PK17823.1_10, PK02987.2_145, PK05842.1_2, PK20447.1, PK03545.1, PK13749.3_2, PK02513.1, PK06401.1_2,
PK06614.4_74, PK14947.2_5, PK23003.1_2, PK09950.1_2, PK11622.1, PK02542.1_13, PK06179.1_2, PK23466.1, PK08140.1, PK26688.1, PK17550.1, PK01487.1_619, PK01660.2, PK23350.1_2, PK11119.1_3, PK08485.1, PK01912.1, PK06614.4_104, PK27171.1, PK23023.1_2, PK21668.1_2, PK01852.1, PK00763.2, PK10023.2_2, PK14875.1,
PK01195.1_3, PK00624.3, PK16196.1_2, PK01487.1_285, PK16196.1_5, PK26411.1, PK06614.4_42, PK05104.2, PK03092.1, PK14906.1_132, PK16299.1_241, PK14906.1_78, PK06200.2, PK06220.1_2, PK02987.4_257, PK05671.1, PK11516.1_2, PK02677.7_7, PK11949.2, PK02897.1_2, PK01195.1, PK10372.1_3, PK00590.1, PK17342.3, PK19716.1_2,
PK09899.1_3, PK01759.1, PK16278.1_2, PK00260.1_124, PK02987.2_67, PK26743.1, PK02642.2, PK02987.2_220, PK04385.1_11, PK26437.1, PK17011.1, PK02786.3, PK26598.1, PK06614.4_162, PK10631.1, PK08092.1, PK27172.1, PK02440.1, PK14947.2_3, PK19424.1, PK28015.1_2, PK02987.2_38, PK06614.4_73, PK02513.1_2, PK08858.1,
PK04297.3, PK14569.1_2, PK26071.1, PK00490.1_19, PK01510.1, PK00345.4_3, PK23227.1_2, PK03673.1_3, PK05143.1, PK00098.5, PK06614.4_79, PK09316.1, PK26266.1_4, PK13268.2_2, PK08491.1, PK29250.1_2, PK09791.1, PK06614.4_86, PK16299.1, PK00172.1_2, PK19934.1, PK03092.1_2, PK07255.2, PK13099.1_2, PK05281.1,
PK10953.1, PK21731.1, PK07500.2, PK22129.1_2, PK13908.1, PK17428.1_26, PK02207.1, PK02987.2_243, PK01713.3, PK23183.1, PK20893.1_3, PK08573.1_6, PK17358.1, PK13358.1, PK27852.1_2, PK07019.1_2, PK16789.3_6, PK01021.2, PK11680.1_2, PK24935.1, PK11949.2_2, PK21550.1_2, PK06614.4_110, PK26409.1_3, PK23662.1,
PK12750.1_3, PK00249.4, PK09367.1, PK01556.1_29, PK00345.4_2, PK02987.4_224, PK20425.1, PK17369.1_39, PK12298.1_2, PK08137.1_2, PK02987.4_43, PK04481.1, PK15812.1_2, PK04419.1, PK16812.1_4, PK19062.1_2, PK18444.2, PK22847.1, PK18209.1_4, PK12972.1_3, PK20849.2, PK12651.1_2, PK11949.1_2, PK16250.4_17, PK02987.4_86,
PK08755.1, PK06614.4_48, PK11158.4_2, PK01197.1_4, PK03285.1, PK06614.4_28, PK03905.2, PK25171.1_2, PK18161.4_2, PK13257.2, PK11076.1_2, PK27503.1, PK00315.1, PK20341.1, PK00172.2_2, PK02987.2_34, PK13764.1_4, PK23070.1_2, PK06614.4_132, PK14300.2, PK06614.4_66, PK11185.1_2, PK09765.3, PK01035.1, PK09409.1,
PK08524.1_4, PK00232.2_2, PK18618.1, PK13864.2, PK20229.1, PK01487.1_490, PK17616.1, PK25252.1, PK12630.1_6, PK24300.1, PK02987.4_15, PK00593.1_2, PK06351.2_3, PK16049.1, PK22866.1_2, PK08277.1_3, PK01538.3_9, PK11843.1_4, PK03158.2, PK15178.2, PK08472.1_4, PK24608.2, PK02949.1, PK07172.1, PK13328.2,
PK18119.1, PK05003.2_3, PK04297.1_6, PK27622.1, PK08491.1_2, PK01148.1_2, PK12498.1, PK17428.1_15, PK15335.1, PK16092.1, PK05136.1, PK08573.2_2, PK28505.1_2, PK26974.1_3, PK24014.1_4, PK20893.1_2, PK01487.1_813, PK10709.1_2, PK11061.1_2, PK17849.1_2, PK08140.2_2, PK17741.2_3, PK11859.1, PK16250.4_19, PK09760.1,
PK03261.2_3, PK14006.1_13, PK01192.1, PK16249.2, PK00366.2, PK03221.1_5, PK00172.1, PK03666.1_3, PK06614.4_223, PK06614.4_43, PK00345.2, PK10746.6, PK02987.2_116, PK20422.1_2, PK14797.3, PK03050.2, PK02677.1_130, PK26671.2, PK19963.1, PK19093.1, PK09407.2_2, PK21315.1, PK28447.1_3, PK29383.1, PK10625.1_17,
PK09588.1, PK29420.1, PK13328.1, PK21550.1, PK07227.1_2
